# Quorum sensing - Alteromonas pelagimontana
KEGG pathway apel02024
Organism: Alteromonas pelagimontana (Prokaryotes > Bacteria > other Gammaproteobacteria > Alteromonas)
Derived from the reference map by orthology, which does not show that the pathway is active here.
Class: Cellular Processes > Cellular community - prokaryotes

Quorum sensing (QS) is a regulatory system that allows bacteria to share information about cell density and adjust gene expression accordingly. All QS bacteria produce and release chemical signal molecules called autoinducers (AIs) that increase in concentration as a function of cell density. The most commonly studied AIs belong to one of the following three categories: acylated homoserine lactones, also referred to as AI-1, used by Gram-negative bacteria; peptide signals, used by Gram-positive bacteria; and AI-2, used by both Gram-negative and Gram-positive bacteria. QS can be divided into at least 4 steps: production of AIs by the bacterial cell; release of AIs, either actively or passively, into the surrounding environment; recognition of AIs by specific receptors; and leading to changes in gene regulation once they exceed a threshold concentration. The processes controlled by QS include virulence, competence, conjugation, antibiotic production, motility, sporulation, and biofilm formation.

## Interactions and regulation (reference wiring, genes placed by orthology)
CA267_003045 [glrK] activates CA267_003035 [glrR] by phosphorylation.
CA267_003035 [glrR] indirectly represses expression of CA267_009955 [fusK] and CA267_009960 [fusR].
CA267_009955 [fusK] activates CA267_009960 [fusR] by phosphorylation.

## Genes
hfq (CA267_011650): RNA chaperone Hfq [K03666]
CA267_002580: anthranilate synthase component 1 [K01657; EC 4.1.3.27]
CA267_002585: aminodeoxychorismate/anthranilate synthase component II [K01658; EC 4.1.3.27]
CA267_013785: glycosyltransferase family 2 protein [K12990; EC 2.4.1.-]
CA267_002810: 3-deoxy-7-phosphoheptulonate synthase class II [K01626; EC 2.5.1.54]
CA267_003100: 3-deoxy-7-phosphoheptulonate synthase [K01626; EC 2.5.1.54]
CA267_003045: HAMP domain-containing histidine kinase [K07711; EC 2.7.13.3]
CA267_003035: sigma 54-interacting transcriptional regulator [K07715]
CA267_009955: hypothetical protein [K20263; EC 2.7.13.3]
CA267_009960: response regulator transcription factor [K20264]
panP (CA267_011915): putative pyridoxal-dependent aspartate 1-decarboxylase [K01580; EC 4.1.1.15]
CA267_008220: pectin methylesterase [K01728; EC 4.2.2.2]
CA267_016685: pectate trisaccharide-lyase [K01728; EC 4.2.2.2]
fadD (CA267_016305): long-chain-fatty-acid--CoA ligase FadD [K01897; EC 6.2.1.3]
CA267_017040: AMP-binding protein [K01897; EC 6.2.1.3]
CA267_009990: transcriptional repressor [K09823]
CA267_011595: transcriptional repressor [K09823]
ribA (CA267_010570): GTP cyclohydrolase II [K01497; EC 3.5.4.25]
ribD (CA267_015805): bifunctional diaminohydroxyphosphoribosylaminopyrimidine deaminase/5-amino-6-(5-phosphoribosylamino)uracil reductase RibD [K11752; EC 3.5.4.26, 1.1.1.193]
CA267_006940: TolC family protein [K18139]
CA267_010030: ABC transporter substrate-binding protein [K02035]
CA267_010025: ABC transporter permease [K02033]
CA267_010020: ABC transporter permease [K02034]
CA267_010015: ABC transporter ATP-binding protein [K02031]
yidC (CA267_009380): membrane protein insertase YidC [K03217]
CA267_009825: S8 family serine peptidase [K14645; EC 3.4.21.-]
CA267_012315: S8 family serine peptidase [K14645; EC 3.4.21.-]
secD (CA267_010045): protein translocase subunit SecD [K12257]
secE (CA267_011800): preprotein translocase subunit SecE [K03073]
secG (CA267_017800): preprotein translocase subunit SecG [K03075]
secY (CA267_012375): preprotein translocase subunit SecY [K03076]
yajC (CA267_015275): preprotein translocase subunit YajC [K03210]
secA (CA267_004080): preprotein translocase subunit SecA [K03070; EC 7.4.2.8]
ftsY (CA267_011980): signal recognition particle-docking protein FtsY [K03110]
secB (CA267_006930): protein-export chaperone SecB [K03071]
ffh (CA267_003185): signal recognition particle protein [K03106; EC 3.6.5.4]
